Organism: Rodentibacter myodis. Proteins placed by automatic annotation (unreviewed entries).

Sub-pathway: 1-deoxy-D-xylulose 5-phosphate from D-glyceraldehyde 3-phosphate and pyruvate
Step 1 of 1: 1-deoxy-D-xylulose-5-phosphate synthase (EC 2.2.1.7). Genes: dxs (BKL49_07380, A0A1V3JNK1)
  D-glyceraldehyde 3-phosphate + pyruvate + H(+) = 1-deoxy-D-xylulose 5-phosphate + CO2 [RHEA:12605]

Pathway: 1-deoxy-D-xylulose 5-phosphate biosynthesis (metabolic intermediate biosynthesis) in Rodentibacter myodis.
